formaldehyde oxidation II (glutathione-dependent)

Organism: Zea mays B97
Source: MaizeGDB_E2P2_B97 E2P2 pathway table (computationally predicted pathway/genome database)

Identifier: PWY-1801
Synonyms: formaldehyde oxidation II (GSH-dependent)
Pathway class: Formaldehyde Oxidation
Evidence in the reference record: experimental

Summary (from the reference record of this pathway):
This pathway is required for the detoxification of formaldehyde and occurs in both bacteria and eukaryotes. Two enzymes involved in this pathway have been characterized in Arabidopsis thaliana: S-formylglutathione hydrolase [PMID 11888210] and glutathione-dependent formaldehyde dehydrogenase [PMID 8944774, 17087482].

Steps:
1. formaldehyde + glutathione => S-(hydroxymethyl)glutathione (EC 4.4.1.22; RXN-2961; spontaneous)
2. S-(hydroxymethyl)glutathione + NAD(P)+ => S-formylglutathione + NAD(P)H + H+ (EC 1.1.1.284; RXN-2962)
   enzyme: S-(hydroxymethyl)glutathione dehydrogenase, encoded by Zm00018ab269950
3. S-formylglutathione + H2O => H+ + formate + glutathione (EC 3.1.2.12; S-FORMYLGLUTATHIONE-HYDROLASE-RXN)
   enzyme: S-formylglutathione hydrolase, encoded by Zm00018ab010560, Zm00018ab146140, Zm00018ab381050, Zm00018ab408310

Genes (5): Zm00018ab269950, Zm00018ab010560, Zm00018ab146140, Zm00018ab381050, Zm00018ab408310
